RNA biosynthesis > organelle machinery > RNA polymerase activities > plastid-encoded RNA polymerase (PEP) complex > regulatory co-factor components > component PRIN2
Elaeis guineensis, MapMan bin assignment (PLAZA 5.0)

Identifier: 15.6.1.2.3.9
Parent bin: RNA biosynthesis > organelle machinery > RNA polymerase activities > plastid-encoded RNA polymerase (PEP) complex > regulatory co-factor components

Genes assigned to this bin (2):
- p5.00_sc00020_p0016
- p5.00_sc00005_p0112
